Isopentenyl diphosphate biosynthesis via DXP pathway in Pararhodobacter aggregans

Class: Isoprenoid biosynthesis. Proteins placed by automatic annotation (unreviewed entries).

Sub-pathway: isopentenyl diphosphate from 1-deoxy-D-xylulose 5-phosphate
Step 1 of 6: 1-deoxy-D-xylulose-5-phosphate reductoisomerase (EC 1.1.1.267). Genes: dxr (DDE23_14985, A0A2T7UP03)
  2-C-methyl-D-erythritol 4-phosphate + NADP(+) = 1-deoxy-D-xylulose 5-phosphate + NADPH + H(+) [RHEA:13717]
Step 3 of 6: 4-(cytidine 5'-diphospho)-2-C-methyl-D-erythritol kinase (EC 2.7.1.148). Genes: ispE (DDE23_03755, A0A2T7UXK6)
  4-CDP-2-C-methyl-D-erythritol + ATP = 4-CDP-2-C-methyl-D-erythritol 2-phosphate + ADP + H(+) [RHEA:18437]
Step 4 of 6: 2-C-methyl-D-erythritol 2,4-cyclodiphosphate synthase (EC 4.6.1.12); 2-C-methyl-D-erythritol 4-phosphate cytidylyltransferase (EC 2.7.7.60). Genes: ispDF (DDE23_06645, A0A2T7UVB9)
  4-CDP-2-C-methyl-D-erythritol 2-phosphate = 2-C-methyl-D-erythritol 2,4-cyclic diphosphate + CMP [RHEA:23864]
  2-C-methyl-D-erythritol 4-phosphate + CTP + H(+) = 4-CDP-2-C-methyl-D-erythritol + diphosphate [RHEA:13429]
Step 5 of 6: (E)-4-hydroxy-3-methylbut-2-enyl-diphosphate synthase (flavodoxin) (EC 1.17.7.3). Genes: ispG (DDE23_05995, A0A2T7UV05)
  (2E)-4-hydroxy-3-methylbut-2-enyl diphosphate + oxidized [flavodoxin] + H2O + 2 H(+) = 2-C-methyl-D-erythritol 2,4-cyclic diphosphate + reduced [flavodoxin] [RHEA:43604]
Step 6 of 6: 4-hydroxy-3-methylbut-2-enyl diphosphate reductase (EC 1.17.7.4). Genes: ispH (DDE23_11290, A0A2T7US56)
  isopentenyl diphosphate + 2 oxidized [2Fe-2S]-[ferredoxin] + H2O = (2E)-4-hydroxy-3-methylbut-2-enyl diphosphate + 2 reduced [2Fe-2S]-[ferredoxin] + 2 H(+) [RHEA:24488]
  dimethylallyl diphosphate + 2 oxidized [2Fe-2S]-[ferredoxin] + H2O = (2E)-4-hydroxy-3-methylbut-2-enyl diphosphate + 2 reduced [2Fe-2S]-[ferredoxin] + 2 H(+) [RHEA:24825]
